A KEGG organism pathway
Organism: Aliarcobacter cibarius (Prokaryotes > Bacteria > Campylobacterota > Aliarcobacter)
Projected from a reference pathway through KEGG orthologs, so not all of it need apply to this organism.

Reactions
UDP-N-acetyl-alpha-D-glucosamine => UDP-N-acetyl-3-(1-carboxyvinyl)-D-glucosamine. Phosphoenolpyruvate + UDP-N-acetyl-alpha-D-glucosamine <=> UDP-N-acetyl-3-(1-carboxyvinyl)-D-glucosamine + Orthophosphate (R00660, EC 2.5.1.7). Catalysed by UDP-N-acetylglucosamine 1-carboxyvinyltransferase: murA (ACBT_0684).
UDP-N-acetyl-3-(1-carboxyvinyl)-D-glucosamine => UDP-N-acetylmuramate. UDP-N-acetylmuramate + NAD+ <=> UDP-N-acetyl-3-(1-carboxyvinyl)-D-glucosamine + NADH + H+ (R03191, EC 1.3.1.98). Catalysed by UDP-N-acetylmuramate dehydrogenase: murB (ACBT_0346).
UDP-N-acetylmuramate => UDP-N-acetylmuramoyl-L-alanine. ATP + UDP-N-acetylmuramate + L-Alanine <=> ADP + Orthophosphate + UDP-N-acetylmuramoyl-L-alanine (R03193, EC 6.3.2.8). Catalysed by UDP-N-acetylmuramate--alanine ligase: murC (ACBT_2006).
UDP-N-acetylmuramoyl-L-alanine => UDP-N-acetylmuramoyl-L-alanyl-D-glutamate. ATP + UDP-N-acetylmuramoyl-L-alanine + D-Glutamate <=> ADP + Orthophosphate + UDP-N-acetylmuramoyl-L-alanyl-D-glutamate (R02783, EC 6.3.2.9). Catalysed by UDP-N-acetylmuramoylalanine--D-glutamate ligase: murD (ACBT_0544).
UDP-N-acetylmuramoyl-L-alanyl-gamma-D-glutamyl-L-lysine + D-Alanyl-D-alanine => UDPMurNAc(oyl-L-Ala-D-gamma-Glu-L-Lys-D-Ala-D-Ala). ATP + UDP-N-acetylmuramoyl-L-alanyl-gamma-D-glutamyl-L-lysine + D-Alanyl-D-alanine <=> ADP + Orthophosphate + UDPMurNAc(oyl-L-Ala-D-gamma-Glu-L-Lys-D-Ala-D-Ala) (R04573, EC 6.3.2.10). Catalysed by UDP-N-acetylmuramoyl-tripeptide--D-alanyl-D-alanine ligase: murF (ACBT_1614).
UDPMurNAc(oyl-L-Ala-D-gamma-Glu-L-Lys-D-Ala-D-Ala) + di-trans,poly-cis-Undecaprenyl phosphate => MurAc(oyl-L-Ala-D-gamma-Glu-L-Lys-D-Ala-D-Ala)-diphospho-undecaprenol. UDPMurNAc(oyl-L-Ala-D-gamma-Glu-L-Lys-D-Ala-D-Ala) + di-trans,poly-cis-Undecaprenyl phosphate <=> UMP + MurAc(oyl-L-Ala-D-gamma-Glu-L-Lys-D-Ala-D-Ala)-diphospho-undecaprenol (R05629, EC 2.7.8.13). Catalysed by phospho-N-acetylmuramoyl-pentapeptide-transferase: mraY (ACBT_0543).
MurAc(oyl-L-Ala-D-gamma-Glu-L-Lys-D-Ala-D-Ala)-diphospho-undecaprenol => Undecaprenyl-diphospho-N-acetylmuramoyl-(N-acetylglucosamine)-L-alanyl-gamma-D-glutamyl-L-lysyl-D-alanyl-D-alanine. MurAc(oyl-L-Ala-D-gamma-Glu-L-Lys-D-Ala-D-Ala)-diphospho-undecaprenol + UDP-N-acetyl-alpha-D-glucosamine <=> Undecaprenyl-diphospho-N-acetylmuramoyl-(N-acetylglucosamine)-L-alanyl-gamma-D-glutamyl-L-lysyl-D-alanyl-D-alanine + UDP (R05662, EC 2.4.1.227). Catalysed by UDP-N-acetylglucosamine--N-acetylmuramyl-(pentapeptide) pyrophosphoryl-undecaprenol N-acetylglucosamine transferase: murG (ACBT_0533).
UDP-N-acetylmuramoyl-L-alanyl-D-glutamate => UDP-N-acetylmuramoyl-L-alanyl-gamma-D-glutamyl-meso-2,6-diaminopimelate. ATP + UDP-N-acetylmuramoyl-L-alanyl-D-glutamate + meso-2,6-Diaminoheptanedioate <=> ADP + Orthophosphate + UDP-N-acetylmuramoyl-L-alanyl-gamma-D-glutamyl-meso-2,6-diaminopimelate (R02788, EC 6.3.2.13). Catalysed by UDP-N-acetylmuramoyl-L-alanyl-D-glutamate--2,6-diaminopimelate ligase: murE (ACBT_0862).
UDP-N-acetylmuramoyl-L-alanyl-gamma-D-glutamyl-meso-2,6-diaminopimelate + D-Alanyl-D-alanine => UDP-N-acetylmuramoyl-L-alanyl-D-glutamyl-6-carboxy-L-lysyl-D-alanyl-D-alanine. ATP + UDP-N-acetylmuramoyl-L-alanyl-gamma-D-glutamyl-meso-2,6-diaminopimelate + D-Alanyl-D-alanine <=> ADP + Orthophosphate + UDP-N-acetylmuramoyl-L-alanyl-D-glutamyl-6-carboxy-L-lysyl-D-alanyl-D-alanine (R04617, EC 6.3.2.10). Catalysed by UDP-N-acetylmuramoyl-tripeptide--D-alanyl-D-alanine ligase: murF.
UDP-N-acetylmuramoyl-L-alanyl-D-glutamyl-6-carboxy-L-lysyl-D-alanyl-D-alanine + di-trans,poly-cis-Undecaprenyl phosphate => Undecaprenyl-diphospho-N-acetylmuramoyl-L-alanyl-D-glutamyl-meso-2,6-diaminopimeloyl-D-alanyl-D-alanine. UDP-N-acetylmuramoyl-L-alanyl-D-glutamyl-6-carboxy-L-lysyl-D-alanyl-D-alanine + di-trans,poly-cis-Undecaprenyl phosphate <=> UMP + Undecaprenyl-diphospho-N-acetylmuramoyl-L-alanyl-D-glutamyl-meso-2,6-diaminopimeloyl-D-alanyl-D-alanine (R05630, EC 2.7.8.13). Catalysed by phospho-N-acetylmuramoyl-pentapeptide-transferase: mraY.
Undecaprenyl-diphospho-N-acetylmuramoyl-L-alanyl-D-glutamyl-meso-2,6-diaminopimeloyl-D-alanyl-D-alanine => Undecaprenyl-diphospho-N-acetylmuramoyl-(N-acetylglucosamine)-L-alanyl-D-glutamyl-meso-2,6-diaminopimeloyl-D-alanyl-D-alanine. Undecaprenyl-diphospho-N-acetylmuramoyl-L-alanyl-D-glutamyl-meso-2,6-diaminopimeloyl-D-alanyl-D-alanine + UDP-N-acetyl-alpha-D-glucosamine <=> Undecaprenyl-diphospho-N-acetylmuramoyl-(N-acetylglucosamine)-L-alanyl-D-glutamyl-meso-2,6-diaminopimeloyl-D-alanyl-D-alanine + UDP (R05032, EC 2.4.1.227). Catalysed by UDP-N-acetylglucosamine--N-acetylmuramyl-(pentapeptide) pyrophosphoryl-undecaprenol N-acetylglucosamine transferase: murG.
UDP-N-acetyl-3-(1-carboxyvinyl)-D-glucosamine => UDP-N-acetylmuramate. UDP-N-acetylmuramate + NADP+ <=> UDP-N-acetyl-3-(1-carboxyvinyl)-D-glucosamine + NADPH + H+ (R03192, EC 1.3.1.98). Catalysed by UDP-N-acetylmuramate dehydrogenase: murB.
D-Alanine <=> D-Alanyl-D-alanine. ATP + 2 D-Alanine <=> ADP + Orthophosphate + D-Alanyl-D-alanine (R01150, EC 6.3.2.4). Catalysed by D-alanine-D-alanine ligase: ddlA (ACBT_1616).
di-trans,poly-cis-Undecaprenol => di-trans,poly-cis-Undecaprenyl phosphate. ATP + di-trans,poly-cis-Undecaprenol <=> ADP + di-trans,poly-cis-Undecaprenyl phosphate (R05626, EC 2.7.1.66). Catalysed by undecaprenol kinase: ACBT_0958.
trans,trans-Farnesyl diphosphate => di-trans,poly-cis-Undecaprenyl diphosphate. trans,trans-Farnesyl diphosphate + 8 Isopentenyl diphosphate <=> di-trans,poly-cis-Undecaprenyl diphosphate + 8 Diphosphate (R06447, EC 2.5.1.31). Catalysed by undecaprenyl diphosphate synthase: ispU (ACBT_0387).
di-trans,poly-cis-Undecaprenyl diphosphate => di-trans,poly-cis-Undecaprenyl phosphate. di-trans,poly-cis-Undecaprenyl diphosphate + H2O <=> di-trans,poly-cis-Undecaprenyl phosphate + Orthophosphate (R05627, EC 3.6.1.27). Catalysed by undecaprenyl-diphosphatase: bacA (ACBT_0534).

Other genes on the map
pbpA (ACBT_0540): penicillin-binding protein 1A [K05366; EC 2.4.99.28, 3.4.16.4]
mrdA (ACBT_1161): penicillin-binding protein 2 [K05515; EC 3.4.16.4]
ftsI (ACBT_0531): cell division protein FtsI / penicillin-binding protein [K03587; EC 3.4.16.4]
ACBT_2118: D-alanyl-D-alanine carboxypeptidase, peptidase S11 family [K07258; EC 3.4.16.4]

This pathway is Peptidoglycan biosynthesis - Aliarcobacter cibarius.
KEGG pathway acib00550
Class: Metabolism > Glycan biosynthesis and metabolism
